One subsystem of modelHpoBIGG (hanpo-GEM), a genome-scale metabolic model of Ogataea polymorpha: 82 reactions and 59 genes.

1. adenine deaminase, EC 3.5.4.2
   adenine + H+ + H2O → ammonium + hypoxanthine  (cytoplasm)
   Genes: Hanpo2_16407 or Hanpo2_99963
   Note: Included by getModelFromHomology

2. hypoxanthine phosphoribosyltransferase (Hypoxanthine), EC 2.4.2.8
   hypoxanthine + PRPP → diphosphate + IMP  (cytoplasm)
   Genes: Hanpo2_15072 or Hanpo2_17420
   Note: Included by getModelFromHomology

3. 5'-nucleotidase (IMP), EC 3.1.3.99
   H2O + IMP → inosine + phosphate  (cytoplasm)
   Genes: Hanpo2_16315
   Evidence: PMID 12735798
   Note: Included by getModelFromHomology

4. inosine phosphorylase, EC 2.4.2.1
   inosine + phosphate ⇌ alpha-D-ribose 1-phosphate(2-) + hypoxanthine  (cytoplasm)
   Genes: Hanpo2_76560
   Evidence: PMID 23670538
   Note: Included by getModelFromHomology

5. phosphopentomutase, EC 5.4.2.2, 5.4.2.7
   alpha-D-ribose 1-phosphate(2-) ⇌ ribose-5-phosphate  (cytoplasm)
   Genes: Hanpo2_102034 or Hanpo2_75847
   Note: Included by getModelFromHomology

6. phosphoribosylpyrophosphate synthetase, EC 2.7.6.1
   ATP + ribose-5-phosphate → AMP + H+ + PRPP  (cytoplasm)
   Genes: (Hanpo2_91557 and Hanpo2_101532) or Hanpo2_101532 or Hanpo2_81312 or Hanpo2_82340 or Hanpo2_91557
   Evidence: PMID 10212224
   Note: Included by getModelFromHomology

7. adenine phosphoribosyltransferase, EC 2.4.2.7
   adenine + PRPP → AMP + diphosphate  (cytoplasm)
   Genes: Hanpo2_83150
   Evidence: PMID 9864350
   Note: Included by getModelFromHomology

8. guanine phosphoribosyltransferase, EC 2.4.2.8
   guanine + PRPP → diphosphate + GMP  (cytoplasm)
   Genes: Hanpo2_15072 or Hanpo2_17420
   Note: Included by getModelFromHomology

9. guanylate kinase, EC 2.7.4.8
   ATP + GMP → ADP + GDP  (cytoplasm)
   Genes: Hanpo2_51567
   Note: Included by getModelFromHomology

10. guanylate kinase (GMP:dATP), EC 2.7.4.8
   dATP + GMP ⇌ dADP + GDP  (cytoplasm)
   Genes: Hanpo2_51567
   Note: Included by getModelFromHomology

11. nucleoside diphosphate kinase, EC 2.7.4.6
   ATP + dADP → ADP + dATP  (cytoplasm)
   Genes: Hanpo2_16755
   Note: Included by getModelFromHomology

12. phosphoribosylpyrophosphate amidotransferase, EC 2.4.2.14
   H2O + L-glutamine + PRPP → 5-phosphoribosylamine + diphosphate + L-glutamate  (cytoplasm)
   Genes: Hanpo2_15618
   Note: Included by getModelFromHomology

13. phosphoribosylglycinamidine synthetase, EC 6.3.3.1, 6.3.4.13
   5-phosphoribosylamine + ATP + L-glycine → 5-phospho-ribosyl-glycineamide + ADP + H+ + phosphate  (cytoplasm)
   Genes: Hanpo2_7687
   Note: Included by getModelFromHomology

14. glycinamide ribotide transformylase, EC 2.1.2.2
   10-formyl-THF + 5-phospho-ribosyl-glycineamide → 5'-phosphoribosyl-N-formylglycineamide + H+ + THF  (cytoplasm)
   Genes: Hanpo2_16943
   Note: Included by getModelFromHomology

15. 5'-phosphoribosylformyl glycinamidine synthetase, EC 6.3.5.3
   5'-phosphoribosyl-N-formylglycineamide + ATP + H2O + L-glutamine → 5'-phosphoribosyl-N-formylglycineamidine + ADP + H+ + L-glutamate + phosphate  (cytoplasm)
   Genes: Hanpo2_84264
   Note: Included by getModelFromHomology

16. phopshoribosylaminoimidazole synthetase, EC 6.3.3.1, 6.3.4.13
   5'-phosphoribosyl-N-formylglycineamidine + ATP → 5'-phosphoribosyl-5-aminoimidazole + ADP + 2 H+ + phosphate  (cytoplasm)
   Genes: Hanpo2_7687
   Note: Included by getModelFromHomology

17. phosphoribosylaminoimidazole-carboxylase, EC 4.1.1.21
   5'-phosphoribosyl-5-aminoimidazole + ATP + carbon dioxide + H2O → ADP + H+ + phosphate + phosphoribosyl-carboxy-aminoimidazole  (cytoplasm)
   Genes: Hanpo2_16332
   Note: Included by getModelFromHomology

18. phosphoribosyl amino imidazolesuccinocarbozamide synthetase, EC 6.3.2.6
   ATP + L-aspartate + phosphoribosyl-carboxy-aminoimidazole → 5'-phosphoribosyl-4-(N-succinocarboxamide)-5-aminoimidazole + ADP + H+ + phosphate  (cytoplasm)
   Genes: Hanpo2_17022
   Note: Included by getModelFromHomology

19. adenylosuccinate lyase (AICAR), EC 4.3.2.2
   5'-phosphoribosyl-4-(N-succinocarboxamide)-5-aminoimidazole → AICAR + fumarate  (cytoplasm)
   Genes: Hanpo2_16362
   Note: Included by getModelFromHomology

20. phosphoribosylaminoimidazolecarboxamide formyltransferase, EC 2.1.2.3, 3.5.4.10
   10-formyl-THF + AICAR ⇌ phosphoribosyl-formamido-carboxamide + THF  (cytoplasm)
   Genes: Hanpo2_15686
   Note: Included by getModelFromHomology

21. inosine monophosphate cyclohydrolase, EC 2.1.2.3, 3.5.4.10
   phosphoribosyl-formamido-carboxamide ⇌ H2O + IMP  (cytoplasm)
   Genes: Hanpo2_15686
   Note: Included by getModelFromHomology

22. adenylosuccinate synthase, EC 6.3.4.4
   GTP + IMP + L-aspartate → adenylo-succinate + GDP + 2 H+ + phosphate  (cytoplasm)
   Genes: Hanpo2_15693
   Note: Included by getModelFromHomology

23. adenylosuccinate lyase, EC 4.3.2.2
   adenylo-succinate ⇌ AMP + fumarate  (cytoplasm)
   Genes: Hanpo2_16362
   Note: Included by getModelFromHomology

24. IMP dehydrogenase, EC 1.1.1.205
   H2O + IMP + NAD → H+ + NADH + xanthosine-5-phosphate  (cytoplasm)
   Genes: Hanpo2_15766
   Evidence: PMID 11003640
   Note: Included by getModelFromHomology

25. GMP synthase, EC 6.3.5.2
   ATP + H2O + L-glutamine + xanthosine-5-phosphate → AMP + diphosphate + GMP + 2 H+ + L-glutamate  (cytoplasm)
   Genes: Hanpo2_15850
   Note: Included by getModelFromHomology

26. glycinamide ribonucleotide transformylase, EC 2.1.2.-
   5-phospho-ribosyl-glycineamide + ATP + formate → 5'-phosphoribosyl-N-formylglycineamide + ADP + phosphate  (cytoplasm)
   Genes: Hanpo2_16332
   Note: Included by getModelFromHomology

27. guanosine phosphorylase, EC 2.4.2.1
   guanosine + phosphate ⇌ alpha-D-ribose 1-phosphate(2-) + guanine  (cytoplasm)
   Genes: Hanpo2_76560
   Evidence: PMID 23670538
   Note: Included by getModelFromHomology

28. guanine deaminase, EC 3.5.4.3
   guanine + H+ + H2O → 9H-xanthine + ammonium  (cytoplasm)
   Genes: Hanpo2_101393 or Hanpo2_50441
   Evidence: PMID 15565584
   Note: Included by getModelFromHomology

29. xanthine dehydrogenase, EC 1.17.1.4
   9H-xanthine + H2O + NAD → H+ + NADH + urate  (cytoplasm)
   Genes: Hanpo2_97043
   Evidence: PMID 1111, 1365, 2958, 2005, 04686
   Note: Included by getModelFromHomology

30. urate oxidase, EC 1.7.3.3
   H2O + oxygen + urate → hydrogen peroxide + 5-hydroxyisourate  (cytoplasm)
   Genes: Hanpo2_16781
   Evidence: PMID 1111, 1365, 2958, 2005, 04686
   Note: Included by getModelFromHomology

31. adenosine deaminase, EC 3.5.4.2
   adenosine + H+ + H2O → ammonium + inosine  (cytoplasm)
   Genes: Hanpo2_16407 or Hanpo2_99963
   Note: Included by getModelFromHomology

32. adenosine kinase, EC 2.7.1.20
   adenosine + ATP → ADP + AMP + H+  (cytoplasm)
   Genes: Hanpo2_74996
   Note: Included by getModelFromHomology

33. adenosine monophosphate deaminase, EC 3.5.4.6
   AMP + H+ + H2O → ammonium + IMP  (cytoplasm)
   Genes: Hanpo2_96086
   Note: Included by getModelFromHomology

34. adenylate cyclase, EC 4.6.1.1
   ATP → 3',5'-cyclic AMP + diphosphate  (cytoplasm)
   Genes: Hanpo2_101505
   Note: Included by getModelFromHomology

35. adenylate kinase, EC 2.7.4.3
   AMP + ATP → 2 ADP  (cytoplasm)
   Genes: Hanpo2_23810 or Hanpo2_6139 or Hanpo2_74692 or Hanpo2_99034
   Note: Included by getModelFromHomology

36. adenylate kinase, EC 2.7.4.10
   AMP + ATP → 2 ADP  (mitochondrion)
   Genes: Hanpo2_23810 or Hanpo2_6139 or Hanpo2_74692
   Note: Included by getModelFromHomology

37. adenylate kinase (GTP), EC 2.7.4.10
   AMP + GTP ⇌ ADP + GDP  (mitochondrion)
   Genes: Hanpo2_23810 or Hanpo2_6139 or Hanpo2_74692
   Note: Included by getModelFromHomology

38. allantoinase, reaction, EC 3.5.2.5
   allantoin + H2O ⇌ allantoate + H+  (cytoplasm)
   Genes: Hanpo2_47736 or Hanpo2_77970 or Hanpo2_8172
   Evidence: PMID 4604238
   Note: Included by getModelFromHomology

39. allantoate amidinohydrolase, EC 3.5.3.4
   allantoate + H2O ⇌ urea + ureidoglycolic acid  (cytoplasm)
   Genes: Hanpo2_95435 or Hanpo2_99881
   Evidence: PMID 4604238
   Note: Included by getModelFromHomology

40. ureidoglycolate hydrolase, EC 4.3.2.3
   2 H+ + H2O + ureidoglycolic acid → 2 ammonium + carbon dioxide + glyoxylate  (cytoplasm)
   Genes: Hanpo2_95435 or Hanpo2_99881
   Evidence: PMID 1776360
   Note: Included by getModelFromHomology

41. Ap4A hydrolase, EC 3.6.1.29
   H2O + P(1),P(4)-bis(5'-adenosyl) tetraphosphate ⇌ 2 ADP + 2 H+  (cytoplasm)
   Genes: Hanpo2_78083
   Note: Included by getModelFromHomology

42. ATP adenylyltransferase, EC 2.7.7.5, 2.7.7.53
   ADP + GTP + H+ → P1-(5'-adenosyl),P4-(5'-guanosyl) tetraphosphate + phosphate  (cytoplasm)
   Genes: Hanpo2_12974
   Note: Included by getModelFromHomology

43. ATP adenylyltransferase, EC 2.7.7.5, 2.7.7.53
   GDP + GTP + H+ → P(1),P(4)-bis(5'-guanosyl) tetraphosphate + phosphate  (cytoplasm)
   Genes: Hanpo2_12974
   Note: Included by getModelFromHomology

44. deoxyadenosine deaminase, EC 3.5.4.2
   2'-deoxyadenosine + H+ + H2O → 2'-deoxyinosine + ammonium  (cytoplasm)
   Genes: Hanpo2_16407 or Hanpo2_99963
   Note: Included by getModelFromHomology

45. deoxyguanylate kinase (dGMP:ATP), EC 2.7.4.8
   ATP + dGMP ⇌ ADP + dGDP  (cytoplasm)
   Genes: Hanpo2_51567
   Note: Included by getModelFromHomology

46. nucleoside diphosphate kinase, EC 2.7.4.6
   ATP + dGDP → ADP + dGTP  (cytoplasm)
   Genes: Hanpo2_16755
   Note: Included by getModelFromHomology

47. nucleoside diphosphatase, EC 3.6.1.5
   ADP + H2O → AMP + H+ + phosphate  (cytoplasm)
   Genes: Hanpo2_39142
   Evidence: PMID 10409709
   Note: Included by getModelFromHomology

48. nucleoside diphosphatase, EC 3.6.1.5
   GDP + H2O → GMP + H+ + phosphate  (cytoplasm)
   Genes: Hanpo2_39142
   Evidence: PMID 10409709
   Note: Included by getModelFromHomology

49. nucleoside diphosphatase, EC 3.6.1.5
   H2O + UDP → H+ + phosphate + UMP  (cytoplasm)
   Genes: Hanpo2_39142
   Evidence: PMID 10409709
   Note: Included by getModelFromHomology

50. nucleoside diphosphate kinase, EC 2.7.4.6
   ATP + dTDP → ADP + dTTP  (cytoplasm)
   Genes: Hanpo2_16755
   Note: Included by getModelFromHomology

51. nucleoside diphosphate kinase, EC 2.7.4.6
   ATP + GDP → ADP + GTP  (cytoplasm)
   Genes: Hanpo2_16755
   Note: Included by getModelFromHomology

52. nucleoside diphosphate kinase, EC 2.7.4.6
   ATP + dIDP ⇌ ADP + dITP  (cytoplasm)
   Genes: Hanpo2_16755
   Note: Included by getModelFromHomology

53. 2'-Deoxyinosine-5'-triphosphate pyrophosphohydrolase, EC 3.6.1.19
   dITP + H2O → diphosphate + H+ + 2'-deoxyinosine-5-phosphate  (cytoplasm)
   Genes: Hanpo2_82677
   Note: Included by getModelFromHomology

54. nucleoside diphosphate kinase, EC 2.7.4.6
   ATP + dUDP ⇌ ADP + dUTP  (cytoplasm)
   Genes: Hanpo2_16755
   Note: Included by getModelFromHomology

55. nucleoside triphosphatase, EC 3.6.1.5
   GTP + H2O → GDP + H+ + phosphate  (cytoplasm)
   Genes: Hanpo2_15744 or Hanpo2_16286 or Hanpo2_16429 or Hanpo2_22788 or Hanpo2_39142
   Evidence: PMID 10409709
   Note: Included by getModelFromHomology

56. nucleoside-diphosphate kinase (ATP:UDP), EC 2.7.4.6
   ATP + UDP → ADP + UTP  (cytoplasm)
   Genes: Hanpo2_16755
   Note: Included by getModelFromHomology

57. nucleoside triphosphatase, EC 3.6.1.5
   H2O + UTP → H+ + phosphate + UDP  (cytoplasm)
   Genes: Hanpo2_39142
   Evidence: PMID 10409709
   Note: Included by getModelFromHomology

58. phosphoglucomutase, EC 5.4.2.2
   D-glucose 6-phosphate ⇌ D-glucose 1-phosphate  (cytoplasm)
   Genes: Hanpo2_102034
   Evidence: PMID 18042468, 8119301
   Note: Included by getModelFromHomology

59. purine-nucleoside phosphorylase, EC 2.4.2.1, 2.4.2.28, 3.2.2.3
   nicotinamide ribose + phosphate → alpha-D-ribose 1-phosphate(2-) + H+ + nicotinamide  (cytoplasm)
   Genes: Hanpo2_95162 and Hanpo2_15059 and Hanpo2_76560
   Evidence: PMID 17482543
   Note: Included by getModelFromHomology

60. guanosine phosphorylase, EC 2.4.2.1
   guanosine + phosphate ⇌ alpha-D-ribose 1-phosphate(2-) + guanine  (mitochondrion)
   Genes: Hanpo2_76560
   Evidence: PMID 23670538
   Note: Included by getModelFromHomology

61. pyruvate kinase, EC 2.7.1.40
   ADP + H+ + phosphoenolpyruvate → ATP + pyruvate  (cytoplasm)
   Genes: Hanpo2_15725
   Evidence: PMID 6185493
   Note: Included by getModelFromHomology

62. ribonucleotide reductase, EC 1.17.4.1
   ADP + TRX1 → dADP + H2O + TRX1 disulphide  (cytoplasm)
   Genes: Hanpo2_16176 or Hanpo2_16630 or Hanpo2_75480
   Note: Included by getModelFromHomology

63. ribonucleotide reductase, EC 1.17.4.1
   ADP + TRX1 → dADP + H2O + TRX1 disulphide  (nucleus)
   Genes: Hanpo2_16176 or Hanpo2_16630 or Hanpo2_75480
   Note: Included by getModelFromHomology

64. ribonucleotide reductase, EC 1.17.4.1
   CDP + TRX1 → dCDP + H2O + TRX1 disulphide  (nucleus)
   Genes: Hanpo2_16176 or Hanpo2_16630 or Hanpo2_75480
   Note: Included by getModelFromHomology

65. ribonucleotide reductase, EC 1.17.4.1
   GDP + TRX1 → dGDP + H2O + TRX1 disulphide  (cytoplasm)
   Genes: Hanpo2_16176 or Hanpo2_16630 or Hanpo2_75480
   Note: Included by getModelFromHomology

66. ribonucleotide reductase, EC 1.17.4.1
   GDP + TRX1 → dGDP + H2O + TRX1 disulphide  (nucleus)
   Genes: Hanpo2_16176 or Hanpo2_16630 or Hanpo2_75480
   Note: Included by getModelFromHomology

67. sulfate adenylyltransferase, EC 2.7.7.4
   ATP + H+ + sulphate → 5'-adenylyl sulfate + diphosphate  (cytoplasm)
   Genes: Hanpo2_16498 or Hanpo2_25166
   Evidence: PMID 197388
   Note: Included by getModelFromHomology

68. adenylyl-sulfate kinase, EC 2.7.1.25
   5'-adenylyl sulfate + ATP → 3'-phospho-5'-adenylyl sulfate + ADP + H+  (cytoplasm)
   Genes: Hanpo2_16498 or Hanpo2_25166
   Evidence: PMID 1654509
   Note: Included by getModelFromHomology

69. sulfate adenylyltransferase (ADP), EC 2.7.7.5, 2.7.7.53
   ADP + H+ + sulphate → 5'-adenylyl sulfate + phosphate  (cytoplasm)
   Genes: Hanpo2_12974
   Evidence: PMID 2556364
   Note: Included by getModelFromHomology

70. ATPase, cytosolic, EC 3.6.1.5, 3.6.3.6
   ATP [cytoplasm] + H2O [cytoplasm] → ADP [cytoplasm] + H+ [extracellular] + phosphate [cytoplasm]
   Genes: Hanpo2_39142
   Evidence: PMID 10409709
   Note: Included by getModelFromHomology

71. ADP-ribose ribophosphohydrolase, EC 3.6.1.13
   H2O + ADP-ribose → AMP + 2 H+ + ribose-5-phosphate  (cytoplasm)
   Genes: Hanpo2_83988
   Note: Included by getModelFromHomology

72. GTP diphosphohydrolase (diphosphate-forming);, EC 3.6.1.19
   GTP + H2O → diphosphate + GMP + H+  (cytoplasm)
   Genes: Hanpo2_82677
   Note: Included by getModelFromHomology

73. GTP diphosphate-lyase (cyclizing; 3',5'-cyclic-GMP-forming), EC 4.6.1.1
   GTP + H2O → diphosphate + H+ + 3',5'-cyclic GMP  (cytoplasm)
   Genes: Hanpo2_101505
   Note: Included by getModelFromHomology

74. nucleoside diphosphatase, EC 3.6.1.5
   CDP + H2O → CMP + H+ + phosphate  (cytoplasm)
   Genes: Hanpo2_39142
   Note: Included by getModelFromHomology

75. nucleoside diphosphatase, EC 3.6.1.5
   H2O + IDP → H+ + IMP + phosphate  (cytoplasm)
   Genes: Hanpo2_39142
   Note: Included by getModelFromHomology

76. nucleoside diphosphate kinase, EC 2.7.4.6
   ATP + CDP → ADP + CTP  (cytoplasm)
   Genes: Hanpo2_16755
   Note: Included by getModelFromHomology

77. nucleoside triphosphatase, EC 3.6.1.5
   CTP + H2O → CDP + H+ + phosphate  (cytoplasm)
   Genes: Hanpo2_39142
   Note: Included by getModelFromHomology

78. ribonucleotide reductase, EC 1.17.4.1
   CDP + TRX1 → dCDP + H2O + TRX1 disulphide  (cytoplasm)
   Genes: Hanpo2_16176 or Hanpo2_16630 or Hanpo2_75480
   Note: Included by getModelFromHomology

79. nucleoside diphosphate kinase, EC 2.7.4.6
   ATP + dCDP → ADP + dCTP  (cytoplasm)
   Genes: Hanpo2_16755
   Note: Included by getModelFromHomology

80. nucleoside diphosphate kinase, EC 2.7.4.6
   ATP + IDP → ADP + ITP  (cytoplasm)
   Genes: Hanpo2_16755
   Note: Included by getModelFromHomology

81. nucleoside triphosphatase, EC 3.6.1.5
   H2O + ITP → H+ + IDP + phosphate  (cytoplasm)
   Genes: Hanpo2_39142
   Note: Included by getModelFromHomology

82. Inosine 5'-triphosphate pyrophosphohydrolase, EC 3.6.1.19
   H2O + ITP → diphosphate + H+ + IMP  (cytoplasm)
   Genes: Hanpo2_82677
   Note: Included by getModelFromHomology

Genes: Hanpo2_16315, Hanpo2_84264, Hanpo2_16407, Hanpo2_99963, Hanpo2_83150, Hanpo2_74996, Hanpo2_96086, Hanpo2_101505, Hanpo2_23810, Hanpo2_6139, Hanpo2_74692, Hanpo2_99034, Hanpo2_16362, Hanpo2_15693, Hanpo2_16498, Hanpo2_25166, Hanpo2_95435, Hanpo2_99881, Hanpo2_47736, Hanpo2_77970, Hanpo2_8172, Hanpo2_78083, Hanpo2_12974, Hanpo2_51567, Hanpo2_16943, Hanpo2_15850, Hanpo2_101393, Hanpo2_50441, Hanpo2_15072, Hanpo2_17420, Hanpo2_15766, Hanpo2_15686, Hanpo2_39142, Hanpo2_16755, Hanpo2_15744, Hanpo2_16286, Hanpo2_16429, Hanpo2_22788, Hanpo2_7687, Hanpo2_102034, Hanpo2_75847, Hanpo2_17022, Hanpo2_16332, Hanpo2_15618, Hanpo2_91557, Hanpo2_101532, Hanpo2_81312, Hanpo2_82340, Hanpo2_95162, Hanpo2_15059, Hanpo2_76560, Hanpo2_15725, Hanpo2_16176, Hanpo2_16630, Hanpo2_75480, Hanpo2_83988, Hanpo2_97043, Hanpo2_16781, Hanpo2_82677

Subsystem: Purine metabolism